Organism: Ostreococcus lucimarinus

Inferred computationally, by protein orthology, from the curated rice pathway; names of forms and residue numbers follow that pathway's proteins.

Steps:

Reaction 1: Spermidine synthase
Inputs: Putrescine + dc-AdoMet
Outputs: MTAD + SPM
Compartment: cytosol
Catalysed by: SPD1, spermidine synthase activity (EC 2.5.1.16)
Where:
  Putrescine = 1,4-butanediammonium
  dc-AdoMet = S-adenosylmethioninaminium
  MTAD = 5'-S-methyl-5'-thioadenosine
  SPM = spermidine(3+)

Genes (1): SPD1

Name of the pathway: Spermidine biosynthesis
Plant Reactome R-OLU-1119343; GO: spermidine biosynthetic process (GO:0008295)

Parent pathway: Amine and polyamine biosynthesis